One subsystem of EMBL GEMs Thaumasiovibrio subtropicus C4V358, a genome-scale metabolic model of Thaumasiovibrio subtropicus C4V358: 10 reactions and 10 genes.
The model file names no subsystems; reactions are grouped by the subsystem or pathway that their identifiers have in BiGG, VMH, KEGG or MetaCyc, so a group may be only a fragment of its pathway.

reaction | equation | compartment | EC | gene rule | PMID
Allantoinase | Allantoin + H2O → Allantoate + H+ | cytosol | 3.5.2.5 | WP_087022638.1 or WP_087022741.1 | -
GLYCL 2 | CO2 + 5,10-Methylenetetrahydrofolate + NADH + Ammonium → Glycine + NAD+ + 5,6,7,8-Tetrahydrofolate | cytosol | 2.1.2.10 | WP_087017143.1 | -
Carboxylic acid dissociation | CO2 + H2O ⇌ Carbonic acid | cytosol | - | WP_087016466.1 | -
Nitrous oxide reductase (nadh) | H+ + Nitrous oxide + NADH → H2O + NAD+ + Nitrogen | cytosol | 1.7.99.6 | WP_087016405.1 | -
Nitrate reductase (Ubiquinol-8) | Ubiquinol-8 [cytosol] + Nitrate [periplasm] → Ubiquinone-8 [cytosol] + H2O [periplasm] + Nitrite [periplasm] | several | - | WP_087017013.1 and WP_087017015.1 and WP_087017047.1 | -
Nitrate reductase (Menaquinol-8) (periplasm) | Menaquinol 8 [cytosol] + Nitrate [periplasm] → Menaquinone 8 [cytosol] + H2O [periplasm] + Nitrite [periplasm] | several | 1.7.99.4 | WP_087017013.1 and WP_087017015.1 and WP_087017047.1 | -
Nitric oxide dioxygenase | NADH + 2 Nitric oxide + 2 O2 → H+ + NAD+ + 2 Nitrate | cytosol | 1.14.12.17 | WP_087017392.1 | -
Nitric oxide dioxygenase | NADPH + 2 Nitric oxide + 2 O2 → H+ + NADP+ + 2 Nitrate | cytosol | 1.14.12.17 | WP_087017392.1 | -
Tyramine:oxygen oxidoreductase(deaminating)(flavin-containing) (periplasm) | H2O + O2 + Tyramine → 4-Hydroxyphenylacetaldehyde + Hydrogen peroxide + Ammonium | periplasm | 1.4.99.4 | - | -
Ureidoglycolate hydrolase | 2 H+ + H2O + (-)-Ureidoglycolate → CO2 + Glyoxylate + 2 Ammonium | cytosol | 3.5.3.19 | WP_087016748.1 | -

Subsystem: Nitrogen metabolism